Fatty acid biosynthesis - Enterococcus saigonensis
KEGG pathway esg00061
Organism: Enterococcus saigonensis (Prokaryotes > Bacteria > Bacilli > Enterococcus)
Genes are placed on KEGG's reference pathway by orthology. The organism may not use every step.
Class: Metabolism > Lipid metabolism

Fatty acid biosynthesis, elongation (module M00083, complete in this genome):
1. Acetyl-[acyl-carrier protein] + Malonyl-[acyl-carrier protein] => Acetoacetyl-[acp]. Acetyl-[acyl-carrier protein] + Malonyl-[acyl-carrier protein] <=> Acetoacetyl-[acp] + CO2 + Acyl-carrier protein (R04355, EC 2.3.1.179). Catalysed by 3-oxoacyl-[acyl-carrier-protein] synthase II: fabF (EsVE80_11070).
2. Acetoacetyl-[acp] <=> (3R)-3-Hydroxybutanoyl-[acyl-carrier protein]. (3R)-3-Hydroxybutanoyl-[acyl-carrier protein] + NADP+ <=> Acetoacetyl-[acp] + NADPH + H+ (R04533, EC 1.1.1.100). Catalysed by 3-oxoacyl-[acyl-carrier protein] reductase: EsVE80_01600, EsVE80_02480, fabG (EsVE80_11060).
3. (3R)-3-Hydroxybutanoyl-[acyl-carrier protein] <=> But-2-enoyl-[acyl-carrier protein]. (3R)-3-Hydroxybutanoyl-[acyl-carrier protein] <=> But-2-enoyl-[acyl-carrier protein] + H2O (R04428, EC 4.2.1.59). Catalysed by 3-hydroxyacyl-[acyl-carrier-protein] dehydratase: fabZ (EsVE80_11090), fabZ2 (EsVE80_13740).
4. But-2-enoyl-[acyl-carrier protein] <=> Butyryl-[acp]. Butyryl-[acp] + NAD+ <=> But-2-enoyl-[acyl-carrier protein] + NADH + H+ (R04429, EC 1.3.1.9). Catalysed by enoyl-[acyl-carrier protein] reductase I: fabI (EsVE80_13750). Alternatively: Butyryl-[acp] + NADP+ <=> But-2-enoyl-[acyl-carrier protein] + NADPH + H+ (R04430, EC 1.3.1.10). Catalysed by enoyl-[acyl-carrier protein] reductase I: fabI.
5. Butyryl-[acp] + Malonyl-[acyl-carrier protein] => 3-Oxohexanoyl-[acp]. Butyryl-[acp] + Malonyl-[acyl-carrier protein] <=> 3-Oxohexanoyl-[acp] + CO2 + Acyl-carrier protein (R04952, EC 2.3.1.179). Catalysed by 3-oxoacyl-[acyl-carrier-protein] synthase II: fabF.
6. 3-Oxohexanoyl-[acp] <=> (3R)-3-Hydroxyhexanoyl-[acyl-carrier protein]. (3R)-3-Hydroxyhexanoyl-[acyl-carrier protein] + NADP+ <=> 3-Oxohexanoyl-[acp] + NADPH + H+ (R04953, EC 1.1.1.100). Catalysed by 3-oxoacyl-[acyl-carrier protein] reductase: EsVE80_01600, EsVE80_02480, fabG.
7. (3R)-3-Hydroxyhexanoyl-[acyl-carrier protein] <=> trans-Hex-2-enoyl-[acp]. (3R)-3-Hydroxyhexanoyl-[acyl-carrier protein] <=> trans-Hex-2-enoyl-[acp] + H2O (R04954, EC 4.2.1.59). Catalysed by 3-hydroxyacyl-[acyl-carrier-protein] dehydratase: fabZ, fabZ2.
8. trans-Hex-2-enoyl-[acp] <=> Hexanoyl-[acp]. Hexanoyl-[acp] + NAD+ <=> trans-Hex-2-enoyl-[acp] + NADH + H+ (R04955, EC 1.3.1.9). Catalysed by enoyl-[acyl-carrier protein] reductase I: fabI. Alternatively: Hexanoyl-[acp] + NADP+ <=> trans-Hex-2-enoyl-[acp] + NADPH + H+ (R04956, EC 1.3.1.10). Catalysed by enoyl-[acyl-carrier protein] reductase I: fabI.
9. Hexanoyl-[acp] + Malonyl-[acyl-carrier protein] => 3-Oxooctanoyl-[acp]. Hexanoyl-[acp] + Malonyl-[acyl-carrier protein] <=> 3-Oxooctanoyl-[acp] + CO2 + Acyl-carrier protein (R04957, EC 2.3.1.179). Catalysed by 3-oxoacyl-[acyl-carrier-protein] synthase II: fabF.
10. 3-Oxooctanoyl-[acp] <=> (3R)-3-Hydroxyoctanoyl-[acyl-carrier protein]. (3R)-3-Hydroxyoctanoyl-[acyl-carrier protein] + NADP+ <=> 3-Oxooctanoyl-[acp] + NADPH + H+ (R04536, EC 1.1.1.100). Catalysed by 3-oxoacyl-[acyl-carrier protein] reductase: EsVE80_01600, EsVE80_02480, fabG.
11. (3R)-3-Hydroxyoctanoyl-[acyl-carrier protein] <=> trans-Oct-2-enoyl-[acp]. (3R)-3-Hydroxyoctanoyl-[acyl-carrier protein] <=> trans-Oct-2-enoyl-[acp] + H2O (R04537, EC 4.2.1.59). Catalysed by 3-hydroxyacyl-[acyl-carrier-protein] dehydratase: fabZ, fabZ2.
12. trans-Oct-2-enoyl-[acp] <=> Octanoyl-[acp]. Octanoyl-[acp] + NAD+ <=> trans-Oct-2-enoyl-[acp] + NADH + H+ (R04958, EC 1.3.1.9). Catalysed by enoyl-[acyl-carrier protein] reductase I: fabI. Alternatively: Octanoyl-[acp] + NADP+ <=> trans-Oct-2-enoyl-[acp] + NADPH + H+ (R04959, EC 1.3.1.10). Catalysed by enoyl-[acyl-carrier protein] reductase I: fabI.
13. Octanoyl-[acp] + Malonyl-[acyl-carrier protein] => 3-Oxodecanoyl-[acp]. Octanoyl-[acp] + Malonyl-[acyl-carrier protein] <=> 3-Oxodecanoyl-[acp] + CO2 + Acyl-carrier protein (R04960, EC 2.3.1.179). Catalysed by 3-oxoacyl-[acyl-carrier-protein] synthase II: fabF.
14. 3-Oxodecanoyl-[acp] <=> (3R)-3-Hydroxydecanoyl-[acyl-carrier protein]. (3R)-3-Hydroxydecanoyl-[acyl-carrier protein] + NADP+ <=> 3-Oxodecanoyl-[acp] + NADPH (R04534, EC 1.1.1.100). Catalysed by 3-oxoacyl-[acyl-carrier protein] reductase: EsVE80_01600, EsVE80_02480, fabG.
15. (3R)-3-Hydroxydecanoyl-[acyl-carrier protein] <=> trans-Dec-2-enoyl-[acp]. (3R)-3-Hydroxydecanoyl-[acyl-carrier protein] <=> trans-Dec-2-enoyl-[acp] + H2O (R04535, EC 4.2.1.59). Catalysed by 3-hydroxyacyl-[acyl-carrier-protein] dehydratase: fabZ, fabZ2.
16. trans-Dec-2-enoyl-[acp] <=> Decanoyl-[acp]. Decanoyl-[acp] + NAD+ <=> trans-Dec-2-enoyl-[acp] + NADH + H+ (R04961, EC 1.3.1.9). Catalysed by enoyl-[acyl-carrier protein] reductase I: fabI. Alternatively: Decanoyl-[acp] + NADP+ <=> trans-Dec-2-enoyl-[acp] + NADPH + H+ (R04962, EC 1.3.1.10). Catalysed by enoyl-[acyl-carrier protein] reductase I: fabI.
17. Decanoyl-[acp] + Malonyl-[acyl-carrier protein] => 3-Oxododecanoyl-[acp]. Decanoyl-[acp] + Malonyl-[acyl-carrier protein] <=> 3-Oxododecanoyl-[acp] + CO2 + Acyl-carrier protein (R04963, EC 2.3.1.179). Catalysed by 3-oxoacyl-[acyl-carrier-protein] synthase II: fabF.
18. 3-Oxododecanoyl-[acp] <=> (3R)-3-Hydroxydodecanoyl-[acyl-carrier protein]. (3R)-3-Hydroxydodecanoyl-[acyl-carrier protein] + NADP+ <=> 3-Oxododecanoyl-[acp] + NADPH + H+ (R04964, EC 1.1.1.100). Catalysed by 3-oxoacyl-[acyl-carrier protein] reductase: EsVE80_01600, EsVE80_02480, fabG.
19. (3R)-3-Hydroxydodecanoyl-[acyl-carrier protein] <=> trans-Dodec-2-enoyl-[acp]. (3R)-3-Hydroxydodecanoyl-[acyl-carrier protein] <=> trans-Dodec-2-enoyl-[acp] + H2O (R04965, EC 4.2.1.59). Catalysed by 3-hydroxyacyl-[acyl-carrier-protein] dehydratase: fabZ, fabZ2.
20. trans-Dodec-2-enoyl-[acp] <=> Dodecanoyl-[acyl-carrier protein]. Dodecanoyl-[acyl-carrier protein] + NAD+ <=> trans-Dodec-2-enoyl-[acp] + NADH + H+ (R04724, EC 1.3.1.9). Catalysed by enoyl-[acyl-carrier protein] reductase I: fabI. Alternatively: Dodecanoyl-[acyl-carrier protein] + NADP+ <=> trans-Dodec-2-enoyl-[acp] + NADPH + H+ (R04725, EC 1.3.1.10). Catalysed by enoyl-[acyl-carrier protein] reductase I: fabI.
21. Dodecanoyl-[acyl-carrier protein] + Malonyl-[acyl-carrier protein] => 3-Oxotetradecanoyl-[acp]. Dodecanoyl-[acyl-carrier protein] + Malonyl-[acyl-carrier protein] <=> 3-Oxotetradecanoyl-[acp] + CO2 + Acyl-carrier protein (R04726, EC 2.3.1.179). Catalysed by 3-oxoacyl-[acyl-carrier-protein] synthase II: fabF.
22. 3-Oxotetradecanoyl-[acp] <=> (3R)-3-Hydroxytetradecanoyl-[acyl-carrier protein]. (3R)-3-Hydroxytetradecanoyl-[acyl-carrier protein] + NADP+ <=> 3-Oxotetradecanoyl-[acp] + NADPH + H+ (R04566, EC 1.1.1.100). Catalysed by 3-oxoacyl-[acyl-carrier protein] reductase: EsVE80_01600, EsVE80_02480, fabG.
23. (3R)-3-Hydroxytetradecanoyl-[acyl-carrier protein] <=> trans-Tetradec-2-enoyl-[acp]. (3R)-3-Hydroxytetradecanoyl-[acyl-carrier protein] <=> trans-Tetradec-2-enoyl-[acp] + H2O (R04568, EC 4.2.1.59). Catalysed by 3-hydroxyacyl-[acyl-carrier-protein] dehydratase: fabZ, fabZ2.
24. trans-Tetradec-2-enoyl-[acp] <=> Tetradecanoyl-[acp]. Tetradecanoyl-[acp] + NAD+ <=> trans-Tetradec-2-enoyl-[acp] + NADH + H+ (R04966, EC 1.3.1.9). Catalysed by enoyl-[acyl-carrier protein] reductase I: fabI. Alternatively: Tetradecanoyl-[acp] + NADP+ <=> trans-Tetradec-2-enoyl-[acp] + NADPH + H+ (R04967, EC 1.3.1.10). Catalysed by enoyl-[acyl-carrier protein] reductase I: fabI.
25. Tetradecanoyl-[acp] + Malonyl-[acyl-carrier protein] => 3-Oxohexadecanoyl-[acp]. Tetradecanoyl-[acp] + Malonyl-[acyl-carrier protein] <=> 3-Oxohexadecanoyl-[acp] + CO2 + Acyl-carrier protein (R04968, EC 2.3.1.179). Catalysed by 3-oxoacyl-[acyl-carrier-protein] synthase II: fabF.
26. 3-Oxohexadecanoyl-[acp] <=> (3R)-3-Hydroxypalmitoyl-[acyl-carrier protein]. (3R)-3-Hydroxypalmitoyl-[acyl-carrier protein] + NADP+ <=> 3-Oxohexadecanoyl-[acp] + NADPH + H+ (R04543, EC 1.1.1.100). Catalysed by 3-oxoacyl-[acyl-carrier protein] reductase: EsVE80_01600, EsVE80_02480, fabG.
27. (3R)-3-Hydroxypalmitoyl-[acyl-carrier protein] <=> trans-Hexadec-2-enoyl-[acp]. (3R)-3-Hydroxypalmitoyl-[acyl-carrier protein] <=> trans-Hexadec-2-enoyl-[acp] + H2O (R04544, EC 4.2.1.59). Catalysed by 3-hydroxyacyl-[acyl-carrier-protein] dehydratase: fabZ, fabZ2.
28. trans-Hexadec-2-enoyl-[acp] <=> Hexadecanoyl-[acp]. Hexadecanoyl-[acp] + NAD+ <=> trans-Hexadec-2-enoyl-[acp] + NADH + H+ (R04969, EC 1.3.1.9). Catalysed by enoyl-[acyl-carrier protein] reductase I: fabI. Alternatively: Hexadecanoyl-[acp] + NADP+ <=> trans-Hexadec-2-enoyl-[acp] + NADPH + H+ (R04970, EC 1.3.1.10). Catalysed by enoyl-[acyl-carrier protein] reductase I: fabI.

Fatty acid biosynthesis, initiation (module M00082, complete in this genome):
1. Acetyl-CoA <=> Malonyl-CoA. ATP + Acetyl-CoA + HCO3- <=> ADP + Orthophosphate + Malonyl-CoA (R00742, EC 6.4.1.2). Catalysed by acetyl-CoA carboxylase, biotin carboxylase subunit: accC (EsVE80_11100); acetyl-CoA carboxylase carboxyl transferase subunit alpha: accA (EsVE80_11120); acetyl-CoA carboxylase carboxyl transferase subunit beta: accD (EsVE80_11110); acetyl-CoA carboxylase biotin carboxyl carrier protein: accB (EsVE80_11080).
2. Malonyl-CoA => Malonyl-[acyl-carrier protein]. Malonyl-CoA + Acyl-carrier protein <=> CoA + Malonyl-[acyl-carrier protein] (R01626, EC 2.3.1.39). Catalysed by [acyl-carrier-protein] S-malonyltransferase: fabD (EsVE80_11050).
3. From the substrate of step 1: Acetyl-CoA => Acetyl-[acyl-carrier protein]. Reaction R01624. No gene is listed for this step.
4. Acetyl-[acyl-carrier protein] + Malonyl-[acyl-carrier protein] => Acetoacetyl-[acp]. Reaction R04355 (fabF), as in step 1 of module M00083.
* Alternative to steps 3-4: Acetyl-CoA + Malonyl-[acyl-carrier protein] => Acetoacetyl-[acp]. Acetyl-CoA + Malonyl-[acyl-carrier protein] <=> Acetoacetyl-[acp] + CoA + CO2 (R10707, EC 2.3.1.180). Catalysed by 3-oxoacyl-[acyl-carrier-protein] synthase III: fabH (EsVE80_11030).

Further reactions:
* Acyl-[acyl-carrier protein] + Malonyl-[acyl-carrier protein] => 3-Oxoacyl-[acyl-carrier protein]. Acyl-[acyl-carrier protein] + Malonyl-[acyl-carrier protein] <=> 3-Oxoacyl-[acyl-carrier protein] + CO2 + Acyl-carrier protein (R02768, EC 2.3.1.179). Catalysed by 3-oxoacyl-[acyl-carrier-protein] synthase II: fabF.
* 3-Oxoacyl-[acyl-carrier protein] <=> (3R)-3-Hydroxyacyl-[acyl-carrier protein]. (3R)-3-Hydroxyacyl-[acyl-carrier protein] + NADP+ <=> 3-Oxoacyl-[acyl-carrier protein] + NADPH + H+ (R02767, EC 1.1.1.100). Catalysed by 3-oxoacyl-[acyl-carrier protein] reductase: EsVE80_01600, EsVE80_02480, fabG.
* (3R)-3-Hydroxyacyl-[acyl-carrier protein] <=> trans-2,3-Dehydroacyl-[acyl-carrier protein]. (3R)-3-Hydroxyacyl-[acyl-carrier protein] <=> trans-2,3-Dehydroacyl-[acyl-carrier protein] + H2O (R10208, EC 4.2.1.59). Catalysed by 3-hydroxyacyl-[acyl-carrier-protein] dehydratase: fabZ, fabZ2.
* trans-2,3-Dehydroacyl-[acyl-carrier protein] <=> Acyl-[acyl-carrier protein]. Acyl-[acyl-carrier protein] + NAD+ <=> trans-2,3-Dehydroacyl-[acyl-carrier protein] + NADH + H+ (R01403, EC 1.3.1.9). Catalysed by enoyl-[acyl-carrier protein] reductase I: fabI.
* trans-2,3-Dehydroacyl-[acyl-carrier protein] <=> Acyl-[acyl-carrier protein]. Acyl-[acyl-carrier protein] + NADP+ <=> trans-2,3-Dehydroacyl-[acyl-carrier protein] + NADPH + H+ (R01404, EC 1.3.1.10). Catalysed by enoyl-[acyl-carrier protein] reductase I: fabI.
* Hexadecanoyl-[acp] + Malonyl-[acyl-carrier protein] => 3-Oxostearoyl-[acp]. Hexadecanoyl-[acp] + Malonyl-[acyl-carrier protein] <=> 3-Oxostearoyl-[acp] + Acyl-carrier protein + CO2 (R07762, EC 2.3.1.179). Catalysed by 3-oxoacyl-[acyl-carrier-protein] synthase II: fabF.
* 3-Oxostearoyl-[acp] <=> (3R)-3-Hydroxyoctadecanoyl-[acyl-carrier protein]. 3-Oxostearoyl-[acp] + NADPH + H+ <=> (3R)-3-Hydroxyoctadecanoyl-[acyl-carrier protein] + NADP+ (R07763, EC 1.1.1.100). Catalysed by 3-oxoacyl-[acyl-carrier protein] reductase: EsVE80_01600, EsVE80_02480, fabG.
* (3R)-3-Hydroxyoctadecanoyl-[acyl-carrier protein] <=> (2E)-Octadecenoyl-[acp]. (3R)-3-Hydroxyoctadecanoyl-[acyl-carrier protein] <=> (2E)-Octadecenoyl-[acp] + H2O (R07764, EC 2.3.1.-, 4.2.1.-). Catalysed by 3-hydroxyacyl-[acyl-carrier-protein] dehydratase: fabZ, fabZ2.
* (2E)-Octadecenoyl-[acp] <=> Octadecanoyl-[acyl-carrier protein]. (2E)-Octadecenoyl-[acp] + NADH + H+ <=> Octadecanoyl-[acyl-carrier protein] + NAD+ (R07765, EC 1.3.1.9). Catalysed by enoyl-[acyl-carrier protein] reductase I: fabI.

Other genes on the map:
* acpP2 (EsVE80_11040): acyl carrier protein [K02078]
* acpP (EsVE80_22700): acyl carrier protein [K02078]

Modules complete in this genome:
* Fatty acid biosynthesis, initiation (M00082)
* Fatty acid biosynthesis, elongation (M00083)
